Pathway: Vitamin B6 metabolism - Pelagibacterium flavum
KEGG pathway pem00750
Organism: Pelagibacterium flavum (Prokaryotes > Bacteria > Alphaproteobacteria > Pelagibacterium)
Projected from a reference pathway through KEGG orthologs, so not all of it need apply to this organism.
Class: Metabolism > Metabolism of cofactors and vitamins

## Pyridoxal phosphate biosynthesis, erythrose-4P => pyridoxal-P (module M00124, partly present)
(1) D-Erythrose 4-phosphate <=> 4-Phospho-D-erythronate. Reaction R01825. No gene is listed for this step.
(2) 4-Phospho-D-erythronate <=> 2-Oxo-3-hydroxy-4-phosphobutanoate. Reaction R04210. No gene is listed for this step.
(3) 2-Oxo-3-hydroxy-4-phosphobutanoate <=> O-Phospho-4-hydroxy-L-threonine. O-Phospho-4-hydroxy-L-threonine + 2-Oxoglutarate <=> 2-Oxo-3-hydroxy-4-phosphobutanoate + L-Glutamate (R05085, EC 2.6.1.52). Catalysed by phosphoserine aminotransferase: OF122_04625.
(4) O-Phospho-4-hydroxy-L-threonine => 2-Amino-3-oxo-4-phosphonooxybutyrate. O-Phospho-4-hydroxy-L-threonine + NAD+ <=> 2-Amino-3-oxo-4-phosphonooxybutyrate + NADH + H+ (R05681, EC 1.1.1.262). Catalysed by 4-hydroxythreonine-4-phosphate dehydrogenase: pdxA (OF122_13370).
(5) 2-Amino-3-oxo-4-phosphonooxybutyrate => 3-Amino-2-oxopropyl phosphate. 2-Amino-3-oxo-4-phosphonooxybutyrate <=> 3-Amino-2-oxopropyl phosphate + CO2 (R07406, EC 1.1.1.262). Catalysed by 4-hydroxythreonine-4-phosphate dehydrogenase: pdxA.
(6) 3-Amino-2-oxopropyl phosphate => Pyridoxine phosphate. 3-Amino-2-oxopropyl phosphate + 1-Deoxy-D-xylulose 5-phosphate <=> Pyridoxine phosphate + Orthophosphate + 2 H2O (R05838, EC 2.6.99.2). Catalysed by pyridoxine 5-phosphate synthase: OF122_07990.
(7) Pyridoxine phosphate => Pyridoxal phosphate. Pyridoxine phosphate + Oxygen <=> Hydrogen peroxide + Pyridoxal phosphate (R00278, EC 1.4.3.5). Catalysed by pyridoxamine 5'-phosphate oxidase: pdxH (OF122_15420).

## Further reactions
* O-Phospho-4-hydroxy-L-threonine => 4-Hydroxy-L-threonine. O-Phospho-4-hydroxy-L-threonine + H2O <=> 4-Hydroxy-L-threonine + Orthophosphate (R05086, EC 4.2.3.1). Catalysed by threonine synthase: thrC (OF122_15890).
* Pyridoxine <=> Pyridoxal. Pyridoxine + NADP+ <=> Pyridoxal + NADPH + H+ (R01708, EC 1.1.1.65). Catalysed by pyridoxine 4-dehydrogenase: OF122_17055.
* Pyridoxine <=> Pyridoxal. Pyridoxine + Oxygen <=> Pyridoxal + Hydrogen peroxide (R01711, EC 1.4.3.5). Catalysed by pyridoxamine 5'-phosphate oxidase: pdxH.
* Pyridoxamine phosphate => Pyridoxal phosphate. Pyridoxamine phosphate + H2O + Oxygen <=> Pyridoxal phosphate + Ammonia + Hydrogen peroxide (R00277, EC 1.4.3.5). Catalysed by pyridoxamine 5'-phosphate oxidase: pdxH.
* Pyridoxamine <=> Pyridoxal. Pyridoxamine + H2O + Oxygen <=> Pyridoxal + Ammonia + Hydrogen peroxide (R01710, EC 1.4.3.5). Catalysed by pyridoxamine 5'-phosphate oxidase: pdxH.
